# Phosphonate and phosphinate metabolism - Pseudochrobactrum sp. XF203
KEGG pathway psxf00440
Organism: Pseudochrobactrum sp. XF203 (Prokaryotes > Bacteria > Alphaproteobacteria > Pseudochrobactrum)
The steps and any description are KEGG's general ones. This genome's genes are matched to them by orthology.
Class: Metabolism > Metabolism of other amino acids

Natural products containing carbon-phosphorous bonds, so-called C-P compounds, are derivatives of phosphonate and phosphinate with substitution of alkyl group for hydrogen of phosphorus-hydrogen bonds. C-P compounds have been found in many organisms, but only protists and bacteria, mostly Actinobacteria, have biosynthetic capacity. A common reaction in the biosynthetic pathway is C-P bond forming reaction from phosphoenolpyruvate (PEP) to phosphonopyruvate (PnPy) catalyzed by PEP phosphomutase. 2-Aminoethylphosphonate (AEP) is the most abundant C-P compound in the natural world. AEP derivatives include phosphonoprotein, phosphonoglycan, and phosphonolipid. Other known C-P compounds are bioactive substances used in medicine (antibiotics) and agriculture (herbicide) such as fosfomycin, FR-33289, rhizocticin, and bialaphos.

Reactions:
- Phosphonoacetaldehyde => Phosphonoacetate. Phosphonoacetaldehyde + NAD+ + H2O <=> Phosphonoacetate + NADH + H+ (R04251, EC 1.2.1.-). Catalysed by phosphonoacetaldehyde dehydrogenase: phnY (LDL70_11150).
- Phosphonoacetate => Acetate. Phosphonoacetate + H2O <=> Acetate + Orthophosphate (R00318, EC 3.11.1.2). Catalysed by phosphonoacetate hydrolase: phnA (LDL70_11155).
- Methylphosphonate => alpha-D-Ribose 1-methylphosphonate 5-triphosphate. ATP + Methylphosphonate <=> alpha-D-Ribose 1-methylphosphonate 5-triphosphate + Adenine (R10185, EC 2.7.8.37). Catalysed by alpha-D-ribose 1-methylphosphonate 5-triphosphate synthase subunit PhnL: phnL (LDL70_01270); alpha-D-ribose 1-methylphosphonate 5-triphosphate synthase subunit PhnI: LDL70_01255; alpha-D-ribose 1-methylphosphonate 5-triphosphate synthase subunit PhnH: phnH (LDL70_01250); alpha-D-ribose 1-methylphosphonate 5-triphosphate synthase subunit PhnG: phnG (LDL70_01245).
- alpha-D-Ribose 1-methylphosphonate 5-triphosphate => alpha-D-Ribose 1-methylphosphonate 5-phosphate. alpha-D-Ribose 1-methylphosphonate 5-triphosphate + H2O <=> alpha-D-Ribose 1-methylphosphonate 5-phosphate + Diphosphate (R10186, EC 3.6.1.63). Catalysed by alpha-D-ribose 1-methylphosphonate 5-triphosphate diphosphatase: LDL70_01300, LDL70_08855.
- alpha-D-Ribose 1-methylphosphonate 5-phosphate => Methane + alpha-D-Ribose 1,2-cyclic phosphate 5-phosphate. alpha-D-Ribose 1-methylphosphonate 5-phosphate + S-Adenosyl-L-methionine + Reduced acceptor <=> alpha-D-Ribose 1,2-cyclic phosphate 5-phosphate + Methane + L-Methionine + 5'-Deoxyadenosine + Acceptor (R10204, EC 4.7.1.1). Catalysed by alpha-D-ribose 1-methylphosphonate 5-phosphate C-P lyase: LDL70_01260.
- alpha-D-Ribose 1,2-cyclic phosphate 5-phosphate => D-Ribose 1,5-bisphosphate. alpha-D-Ribose 1,2-cyclic phosphate 5-phosphate + H2O <=> D-Ribose 1,5-bisphosphate (R10205, EC 3.1.4.55). Catalysed by phosphoribosyl 1,2-cyclic phosphate phosphodiesterase: LDL70_06855.
- 2-Aminoethylphosphonate => Phosphonoacetaldehyde. 2-Aminoethylphosphonate + Pyruvate <=> Phosphonoacetaldehyde + L-Alanine (R04152, EC 2.6.1.37). Catalysed by 2-aminoethylphosphonate-pyruvate transaminase: LDL70_11160.
- (1R)-(2-Amino-1-hydroxyethyl)phosphonate => Phosphonoacetaldehyde. (1R)-(2-Amino-1-hydroxyethyl)phosphonate <=> Phosphonoacetaldehyde + Ammonia (R13195, EC 4.3.1.33). Catalysed by (R)-1-hydroxy-2-aminoethylphosphonate ammonia-lyase: LDL70_11145.
